DNA replication in Brachybacterium aquaticum

Class: Genetic information processing. Proteins placed by automatic annotation (unreviewed entries).

Member: ribonucleoside-diphosphate reductase (EC 1.17.4.1). Genes: HNR70_000319 (A0A841A6M2), HNR70_000329 (A0A841A6N2)
  a 2'-deoxyribonucleoside 5'-diphosphate + [thioredoxin]-disulfide + H2O = a ribonucleoside 5'-diphosphate + [thioredoxin]-dithiol [RHEA:23252]
